CTP biosynthesis via salvage pathway in Maledivibacter halophilus

Class: Pyrimidine metabolism. Proteins placed by automatic annotation (unreviewed entries).

Sub-pathway: CTP from cytidine
Step 1 of 3: uridine/cytidine kinase (EC 2.7.1.48). Genes: udk (SAMN02194393_02282, A0A1T5L0Z6)
  uridine + ATP = UMP + ADP + H(+) [RHEA:16825]
  cytidine + ATP = CMP + ADP + H(+) [RHEA:24674]
